superpathway of L-asparagine biosynthesis

Organism: Saccharum spontaneum
Source: WildsugarcaneCyc enzyme list, placed on PMN pathways by enzyme name (computationally predicted pathway/genome database)
The source copy stores no step order; order and directions below are inferred from shared metabolites.

Reactions in order:
[L-asparagine biosynthesis II]
1. ATP + L-aspartate + ammonium => diphosphate + AMP + L-asparagine + H+ (EC 6.3.1.1; ASNSYNA-RXN)
   enzyme: asparagine synthetase, encoded by SSPON.02G0029290-3D, SSPON.01G0057210-1D, SSPON.01G0037840-1P, SSPON.07G0016690-1A, SSPON.02G0029290-1A, SSPON.05G0018630-2C, SSPON.05G0036600-1C, SSPON.05G0036610-1C, SSPON.05G0036620-1C, SSPON.05G0036630-1C, SSPON.07G0016690-1P, SSPON.07G0016690-2C, SSPON.01G0037840-1B, SSPON.01G0037840-2C, SSPON.01G0037840-2P, SSPON.07G0016690-3D, SSPON.08G0010330-1A, SSPON.08G0010330-2B, SSPON.08G0021490-1B, SSPON.02G0029290-1P, SSPON.02G0029290-2C, SSPON.08G0010330-1P, SSPON.08G0010340-1P, SSPON.08G0021490-2D
[L-asparagine biosynthesis I]
2. ATP + L-aspartate + L-glutamine + H2O => AMP + diphosphate + L-asparagine + L-glutamate + H+ (EC 6.3.5.4; ASNSYNB-RXN)
   enzyme: L-aspartate:L-glutamine amido-ligase (AMP-forming), encoded by SSPON.02G0029290-3D, SSPON.01G0057210-1D, SSPON.01G0037840-1P, SSPON.07G0016690-1A, SSPON.02G0029290-1A, SSPON.05G0018630-2C, SSPON.05G0036600-1C, SSPON.05G0036610-1C, SSPON.05G0036620-1C, SSPON.05G0036630-1C, SSPON.07G0016690-1P, SSPON.07G0016690-2C, SSPON.01G0037840-1B, SSPON.01G0037840-2C, SSPON.01G0037840-2P, SSPON.07G0016690-3D, SSPON.08G0010330-1A, SSPON.08G0010330-2B, SSPON.08G0021490-1B, SSPON.02G0029290-1P, SSPON.02G0029290-2C, SSPON.08G0010330-1P, SSPON.08G0010340-1P, SSPON.08G0021490-2D

Genes (24): SSPON.02G0029290-3D, SSPON.01G0057210-1D, SSPON.01G0037840-1P, SSPON.07G0016690-1A, SSPON.02G0029290-1A, SSPON.05G0018630-2C, SSPON.05G0036600-1C, SSPON.05G0036610-1C, SSPON.05G0036620-1C, SSPON.05G0036630-1C, SSPON.07G0016690-1P, SSPON.07G0016690-2C, SSPON.01G0037840-1B, SSPON.01G0037840-2C, SSPON.01G0037840-2P, SSPON.07G0016690-3D, SSPON.08G0010330-1A, SSPON.08G0010330-2B, SSPON.08G0021490-1B, SSPON.02G0029290-1P, SSPON.02G0029290-2C, SSPON.08G0010330-1P, SSPON.08G0010340-1P, SSPON.08G0021490-2D

Identifier: PWY0-1325
Pathway class: L-asparagine Biosynthesis
Sub-pathways: L-asparagine biosynthesis II; L-asparagine biosynthesis I
Evidence in the reference record: computational

Summary (from the reference record of this pathway):
L-asparagine is synthesized in Escherichia coli from L-aspartate by either of two reactions, utilizing either L-glutamine or ammonia as the amino group donor. Both reactions are ATP driven and yield AMP and pyrophosphate.

The first reaction is catalyzed only by asparagine synthetase B, while the second reaction is catalyzed by both asparagine synthetase A and asparagine synthetase B,

Null mutations in both encoding genes, asnA and asnB, result in asparagine auxotrophy, as does a null mutation only in asnB under conditions of ammonia-limited growth. A null mutation only in asnA has no observable phenotype.

The only known role of asparagine in the metabolism of Escherichia coli is as a constituent of protein.

Review: Reitzer, L. (2004) "Biosynthesis of Glutamate, Aspartate, Asparagine, L-Alanine, and D-Alanine." EcoSal 3.6.1.3 [ECOSAL].
